TCA cycle in Clostridium magnum DSM 2767
Subsystem of EMBL GEMs Clostridium magnum DSM 2767, a genome-scale metabolic model of Clostridium magnum DSM 2767. It holds 3 reactions and 2 genes.
The model file names no subsystems; reactions are grouped by the subsystem or pathway that their identifiers have in BiGG, VMH, KEGG or MetaCyc, so a group may be only a fragment of its pathway.

reaction | equation | compartment | EC | gene rule | PMID
PC: Pyruvate carboxylase | ATP + Bicarbonate + Pyruvate -> ADP + H+ + Oxaloacetate + Phosphate | cytosol | 6.4.1.1 | WP_066617146.1 | -
PDHcr: Pyruvate dehydrogenase (dihydrolipoamide dehydrogenase) reversible | NAD+ + Dihydrolipoamide -> H+ + NADH + Lipoamide | cytosol | 1.8.1.4 | WP_066628968.1 | -
AKGDa: Oxoglutarate dehydrogenase (lipoamide) | 2-Oxoglutarate + H+ + Lipoamide <-> CO2 + S Succinyldihydrolipoamide | cytosol | 1.2.4.2 | - | -